Organism: Vulgatibacter incomptus. Proteins placed by automatic annotation (unreviewed entries).

Sub-pathway: CDP-diacylglycerol from sn-glycerol 3-phosphate
Step 1 of 3: glycerol-3-phosphate 1-O-acyltransferase (EC 2.3.1.15). Genes: AKJ08_0313 (A0A0K1P934)
  sn-glycerol 3-phosphate + an acyl-CoA = a 1-acyl-sn-glycero-3-phosphate + CoA [RHEA:15325]
Step 2 of 3: 1-acylglycerol-3-phosphate O-acyltransferase (EC 2.3.1.51). Genes: AKJ08_0182 (A0A0K1P8F2), AKJ08_2231 (A0A0K1PFF2)
  a 1-acyl-sn-glycero-3-phosphate + an acyl-CoA = a 1,2-diacyl-sn-glycero-3-phosphate + CoA [RHEA:19709]

Pathway: CDP-diacylglycerol biosynthesis (phospholipid metabolism) in Vulgatibacter incomptus.
